Phosphatidylglycerol biosynthesis in Clostridium puniceum

Class: Phospholipid metabolism. Proteins placed by automatic annotation (unreviewed entries).

Sub-pathway: phosphatidylglycerol from CDP-diacylglycerol
Step 1 of 2: CDP-diacylglycerol--glycerol-3-phosphate 1-phosphatidyltransferase (EC 2.7.8.5). Genes: pgsA_2 (CLPUN_47030, A0A1S8T432)
  a CDP-1,2-diacyl-sn-glycerol + sn-glycerol 3-phosphate = a 1,2-diacyl-sn-glycero-3-phospho-(1'-sn-glycero-3'-phosphate) + CMP + H(+) [RHEA:12593]
